Organism: Paraburkholderia sediminicola. Proteins placed by automatic annotation (unreviewed entries).

Sub-pathway: thiamine phosphate from 4-amino-2-methyl-5-diphosphomethylpyrimidine and 4-methyl-5-(2-phosphoethyl)-thiazole
Step 1 of 1: thiamine phosphate synthase (EC 2.5.1.3). Genes: thiE (LMG24238_06611, A0A6J5CN25)
  4-methyl-5-(2-phosphooxyethyl)-thiazole + 4-amino-2-methyl-5-(diphosphooxymethyl)pyrimidine + H(+) = thiamine phosphate + diphosphate [RHEA:22328]
  2-[(2R,5Z)-2-carboxy-4-methylthiazol-5(2H)-ylidene]ethyl phosphate + 4-amino-2-methyl-5-(diphosphooxymethyl)pyrimidine + 2 H(+) = thiamine phosphate + CO2 + diphosphate [RHEA:47844]
  2-(2-carboxy-4-methylthiazol-5-yl)ethyl phosphate + 4-amino-2-methyl-5-(diphosphooxymethyl)pyrimidine + 2 H(+) = thiamine phosphate + CO2 + diphosphate [RHEA:47848]

Sub-pathway: thiamine diphosphate from thiamine phosphate
Step 1 of 1: thiamine-phosphate kinase (EC 2.7.4.16). Genes: thiL_2 (LMG24238_07079, A0A6J5CQ94)
  thiamine phosphate + ATP = thiamine diphosphate + ADP [RHEA:15913]

Not placed at a step:
Member: phosphomethylpyrimidine synthase (EC 4.1.99.17). Genes: thiC (LMG24238_03220, A0A6J5B636)
  5-amino-1-(5-phospho-beta-D-ribosyl)imidazole + S-adenosyl-L-methionine = 4-amino-2-methyl-5-(phosphooxymethyl)pyrimidine + CO + 5'-deoxyadenosine + formate + L-methionine + 3 H(+) [RHEA:24840]
Member: thiazole synthase (EC 2.8.1.10). Genes: thiG (LMG24238_06610, A0A6J5CQF8)
  [ThiS sulfur-carrier protein]-C-terminal-Gly-aminoethanethioate + 2-iminoacetate + 1-deoxy-D-xylulose 5-phosphate = [ThiS sulfur-carrier protein]-C-terminal Gly-Gly + 2-[(2R,5Z)-2-carboxy-4-methylthiazol-5(2H)-ylidene]ethyl phosphate + 2 H2O + H(+) [RHEA:26297]
Other members. Genes: thiD_1 (LMG24238_04682, A0A6J5BXG3), thiD_2 (LMG24238_05447, A0A6J5C6I8)

Pathway: thiamine diphosphate biosynthesis (cofactor biosynthesis) in Paraburkholderia sediminicola.
